# Zc3hav1
Organism: Rattus norvegicus (translated from human by orthology)
Identifier: F7F0B1

Regulation collected from pathway and interaction resources:
- Trim25 activates Zc3hav1 [HINT, SIGNOR; PMID 28202764, 29117863, 28060952]
- Gsk3b activates Zc3hav1 [REACH, SIGNOR, Sparser; PMID 22514281]
- Foxp3 regulates transcription of Zc3hav1 [HTRIdb; PMID 20554955]